A KEGG organism pathway
Organism: Brenneria goodwinii (Prokaryotes > Bacteria > Enterobacteria > Brenneria)
Genes are placed on KEGG's reference pathway by orthology. The organism may not use every step.

Reaction sequence 1
(1) 3-Phospho-D-glycerate => 3-Phosphonooxypyruvate. 3-Phospho-D-glycerate + NAD+ <=> 3-Phosphonooxypyruvate + NADH + H+ (R01513, EC 1.1.1.95). Catalysed by D-3-phosphoglycerate dehydrogenase / 2-oxoglutarate reductase: AWC36_14970, AWC36_21425, AWC36_22310, AWC36_18900.
(2) 3-Phosphonooxypyruvate => O-Phospho-L-serine. O-Phospho-L-serine + 2-Oxoglutarate <=> 3-Phosphonooxypyruvate + L-Glutamate (R04173, EC 2.6.1.52). Catalysed by phosphoserine aminotransferase: AWC36_09235.
(3) O-Phospho-L-serine => L-Serine. O-Phospho-L-serine + H2O <=> L-Serine + Orthophosphate (R00582, EC 3.1.3.3). Catalysed by phosphoserine phosphatase: serB (AWC36_16040).

Reaction sequence 2 (genes listed for only part of it)
(1) Formaldehyde => Glycerone. Reaction R01440. No gene is listed for this step.
(2) Glycerone => Glycerone phosphate. Reaction R01011. No gene is listed for this step.
(3) Glycerone phosphate <=> D-Fructose 1,6-bisphosphate. D-Fructose 1,6-bisphosphate <=> Glycerone phosphate + D-Glyceraldehyde 3-phosphate (R01068, EC 4.1.2.13). Catalysed by fructose-bisphosphate aldolase, class II: AWC36_22050; fructose-bisphosphate aldolase, class I: AWC36_02530.
(4) D-Fructose 1,6-bisphosphate => D-Fructose 6-phosphate. D-Fructose 1,6-bisphosphate + H2O <=> D-Fructose 6-phosphate + Orthophosphate (R00762, EC 3.1.3.11). Catalysed by fructose-1,6-bisphosphatase II: AWC36_17435; fructose-1,6-bisphosphatase I: AWC36_21965.

Further reactions
Glycine => L-Serine. 5,10-Methylenetetrahydrofolate + Glycine + H2O <=> Tetrahydrofolate + L-Serine (R00945, EC 2.1.2.1). Catalysed by glycine hydroxymethyltransferase: AWC36_02055, AWC36_11210.
2-Phospho-D-glycerate <=> Phosphoenolpyruvate. 2-Phospho-D-glycerate <=> Phosphoenolpyruvate + H2O (R00658, EC 4.2.1.11). Catalysed by enolase 1/2/3: eno (AWC36_00665).
Phosphoenolpyruvate => Oxaloacetate. Orthophosphate + Oxaloacetate <=> H2O + Phosphoenolpyruvate + CO2 (R00345, EC 4.1.1.31). Catalysed by phosphoenolpyruvate carboxylase: AWC36_19730.
Oxaloacetate => (S)-Malate. (S)-Malate + NAD+ <=> Oxaloacetate + NADH + H+ (R00342, EC 1.1.1.37). Catalysed by malate dehydrogenase: AWC36_15500.
Acetate <=> Acetyl phosphate. ATP + Acetate <=> ADP + Acetyl phosphate (R00315, EC 2.7.2.1). Catalysed by acetate kinase: AWC36_03160.
Acetyl phosphate <=> Acetyl-CoA. Acetyl-CoA + Orthophosphate <=> CoA + Acetyl phosphate (R00230, EC 2.3.1.8). Catalysed by phosphate acetyltransferase: AWC36_03155.
Acetate <=> Acetyl-CoA. ATP + Acetate + CoA <=> AMP + Diphosphate + Acetyl-CoA (R00235, EC 6.2.1.1). Catalysed by acetyl-CoA synthetase: AWC36_14695.
(2R)-3-Sulfolactate => 3-Sulfopyruvate. (2R)-3-Sulfolactate + NAD+ <=> 3-Sulfopyruvate + NADH + H+ (R07136, EC 1.1.1.37). Catalysed by malate dehydrogenase: AWC36_15500.
D-Fructose 6-phosphate => D-Fructose 1,6-bisphosphate. ATP + D-Fructose 6-phosphate <=> ADP + D-Fructose 1,6-bisphosphate (R00756, EC 2.7.1.11). Catalysed by 6-phosphofructokinase 1: AWC36_21715, AWC36_17480; 6-phosphofructokinase 2: AWC36_14860.
L-Serine => 5,10-Methylenetetrahydromethanopterin. L-Serine + 5,6,7,8-Tetrahydromethanopterin <=> 5,10-Methylenetetrahydromethanopterin + Glycine + H2O (R09099, EC 2.1.2.1). Catalysed by glycine hydroxymethyltransferase: AWC36_02055, AWC36_11210.
2-Phospho-D-glycerate <=> 3-Phospho-D-glycerate (R01518, EC 5.4.2.11). Catalysed by 2,3-bisphosphoglycerate-dependent phosphoglycerate mutase: gpmA (AWC36_11790); 2,3-bisphosphoglycerate-dependent phosphoglycerate mutase: AWC36_22340.
Formate => CO2. Formate + NAD+ <=> H+ + CO2 + NADH (R00519, EC 1.17.1.9). Catalysed by formate dehydrogenase major subunit: AWC36_03390; formate dehydrogenase iron-sulfur subunit: AWC36_03395; formate dehydrogenase subunit gamma: AWC36_03400.
CO2 => Formate. CO2 + Hydrogen <=> Formate (R12754, EC 1.17.98.5). Catalysed by formate dehydrogenase (hydrogenase) / hydrogen-dependent carbon dioxide reductase: AWC36_10690.
Acetyl-CoA => Pyruvate. 2 Reduced ferredoxin + Acetyl-CoA + CO2 + 2 H+ <=> 2 Oxidized ferredoxin + Pyruvate + CoA (R01196, EC 1.2.7.1). Catalysed by pyruvate ferredoxin oxidoreductase alpha subunit: porA (AWC36_11230); pyruvate ferredoxin oxidoreductase beta subunit: AWC36_11225; pyruvate ferredoxin oxidoreductase delta subunit: AWC36_11235; pyruvate ferredoxin oxidoreductase gamma subunit: AWC36_11240.
Pyruvate => Phosphoenolpyruvate. ATP + Pyruvate + H2O <=> AMP + Phosphoenolpyruvate + Orthophosphate (R00199, EC 2.7.9.2). Catalysed by pyruvate, water dikinase: AWC36_05725.
S-(Hydroxymethyl)glutathione => S-Formylglutathione. S-(Hydroxymethyl)glutathione + NAD+ <=> S-Formylglutathione + NADH + H+ (R06983, EC 1.1.1.284). Catalysed by S-(hydroxymethyl)glutathione dehydrogenase / alcohol dehydrogenase: AWC36_09520.
S-Formylglutathione => Formate. S-Formylglutathione + H2O <=> Formate + Glutathione (R00527, EC 3.1.2.12). Catalysed by S-formylglutathione hydrolase: AWC36_09525.

Compounds on the reference map, across all species
CO2; Pyruvate; Acetyl-CoA; Acetate; Oxaloacetate; Glycine; Glyoxylate; Formate; L-Serine; Formaldehyde; Phosphoenolpyruvate; L-Tyrosine; D-Fructose 6-phosphate; Tetrahydrofolate; Glycerone phosphate; D-Glyceraldehyde 3-phosphate; Methanol; 5,10-Methylenetetrahydrofolate; (S)-Malate; Hydroxypyruvate; Glycerone; 3-Phospho-D-glycerate; D-Ribulose 5-phosphate; Methylamine; Acetyl phosphate; D-Xylulose 5-phosphate; CO; D-Glycerate; 2-Oxoadipate; D-Fructose 1,6-bisphosphate; Tyramine; Dimethylamine; Trimethylamine; Sulfoacetaldehyde; 2-Phospho-D-glycerate; Methanofuran; Coenzyme F420; Formylmethanofuran; O-Phospho-L-serine; S-Formylglutathione; N-Methyl-L-glutamate; Reduced coenzyme F420; Trimethylamine N-oxide; 5,6,7,8-Tetrahydromethanopterin; 5-Formyl-5,6,7,8-tetrahydromethanopterin; Methane; 3-Phosphonooxypyruvate; Coenzyme M; 2-(Methylthio)ethanesulfonate; 5,10-Methenyltetrahydromethanopterin; L-Malyl-CoA; 5,10-Methylenetetrahydromethanopterin; 5-Methyl-5,6,7,8-tetrahydromethanopterin; Coenzyme B; 5-Amino-6-(1-D-ribitylamino)uracil; Coenzyme M 7-mercaptoheptanoylthreonine-phosphate heterodisulfide; 3-Sulfopyruvate; D-arabino-Hex-3-ulose 6-phosphate; (2R)-O-Phospho-3-sulfolactate; (2R)-3-Sulfolactate; S-(Hydroxymethyl)glutathione; (R)-(Homo)2-citrate; 2-Oxopimelate; 2-Oxosuberate; 7-Oxoheptanoic acid; 7-Mercaptoheptanoic acid; 7-Mercaptoheptanoylthreonine; (-)-threo-Iso(homo)2-citrate; (R)-(Homo)3-citrate; (-)-threo-Iso(homo)3-citrate; 5-Methyl-H4SPT; Tetrahydrosarcinapterin; Coenzyme F420-3; Coenzyme F420-1; Coenzyme F420-0; 7,8-Didemethyl-8-hydroxy-5-deazariboflavin; (2S)-Lactyl-2-diphospho-5'-guanosine; (2S)-2-Phospholactate; cis-(Homo)2-aconitate; cis-(Homo)3-aconitate; gamma-Glutamyltyramine; (5-Formylfuran-3-yl)methyl phosphate; [5-(Aminomethyl)furan-3-yl]methyl phosphate; [5-(Aminomethyl)furan-3-yl]methyl diphosphate; (4-{4-[2-(gamma-L-Glutamylamino)ethyl]phenoxymethyl}furan-2-yl)methanamine; 5-Amino-5-(4-hydroxybenzyl)-6-(D-ribitylimino)-5,6-dihydrouracil; Dehydro coenzyme F420-0; Enolpyruvoyl-2-diphospho-5'-guanosine

Name of this pathway: Methane metabolism - Brenneria goodwinii
KEGG pathway bgj00680
Class: Metabolism > Energy metabolism

Methane is metabolized principally by methanotrophs and methanogens in the global carbon cycle. Methanotrophs consume methane as the only source of carbon, while methanogens produce methane as a metabolic byproduct. Methylotrophs, which are microorganisms that can obtain energy for growth by oxidizing one-carbon compounds, such as methanol and methane, are situated between methanotrophs and methanogens. Methanogens can obtain energy for growth by converting a limited number of substrates to methane under anaerobic conditions. Three types of methanogenic pathways are known: CO2 to methane, methanol to methane, and acetate to methane. Methanogens use 2-mercaptoethanesulfonate (CoM; coenzyme M) as the terminal methyl carrier in methanogenesis and have four enzymes for CoM biosynthesis. Coenzyme B-Coenzyme M heterodisulfide reductase (Hdr), requiring for the final reaction steps of methanogenic pathway, is divided into two types: cytoplasmic HdrABC in most methanogens and membrane-bound HdrED in Methanosarcina species. In methanotrophs and methyltrophs methane is oxidized to form formaldehyde, which is at the diverging point for further oxidation to CO2 for energy source and assimilation for biosynthesis. There are three pathways that convert formaldehyde to C2 or C3 compounds: serine pathway, ribulose monophosphate pathway, and xylulose monophosphate pathway. The first two pathways are found in prokaryotes and the third is found in yeast. As a special case of methylotrophs, various amines can be used as carbon sources in trimethylamine metabolism.

Modules complete in this genome
Serine biosynthesis, glycerate-3P => serine (M00020)

Related pathways
Glycolysis / Gluconeogenesis; Pentose phosphate pathway; Glycine, serine and threonine metabolism; Lysine biosynthesis; Glyoxylate and dicarboxylate metabolism; Other carbon fixation pathways; Riboflavin metabolism; Folate biosynthesis; Nitrogen metabolism; Sulfur metabolism
